Organism: Prasinoderma coloniale
Source: MapMan bin assignment (PLAZA 5.0)

Genes assigned to this bin (1):
- PRCOL_00006259

MapMan bin: Clade-specific metabolism > Brassicaceae > glucosinolate biosynthesis > methylthioalkylmalate dehydrogenase (IPMDH)
Identifier: 30.1.1.4
Parent bin: Clade-specific metabolism > Brassicaceae > glucosinolate biosynthesis
